D-erythroascorbate biosynthesis in Nannizzia gypsea CBS 118893

Class: Cofactor biosynthesis. Proteins placed by automatic annotation (unreviewed entries).

Sub-pathway: dehydro-D-arabinono-1,4-lactone from D-arabinose
Step 2 of 2: D-arabinono-1,4-lactone oxidase (EC 1.1.3.37). Genes: MGYG_06987 (E4V1R9)
  D-arabinono-1,4-lactone + O2 = dehydro-D-arabinono-1,4-lactone + H2O2 + H(+) [RHEA:23756]
